Pathway: Vancomycin resistance - Paraflavitalea soli
KEGG pathway pseg01502
Organism: Paraflavitalea soli (Prokaryotes > Bacteria > Bacteroidota > Paraflavitalea)
Derived from the reference map by orthology, which does not show that the pathway is active here.
Class: Human Diseases > Drug resistance: antimicrobial

Genes
D3H65_31045: peptidase M15 [K08641; EC 3.4.13.22]
D3H65_15115: D-alanine--D-alanine ligase [K01921; EC 6.3.2.4]
D3H65_26520: bifunctional UDP-N-acetylmuramoyl-tripeptide:D-alanyl-D-alanine ligase/alanine racemase [K01798; EC 5.1.1.1, 6.3.2.10]
murF (D3H65_19900): UDP-N-acetylmuramoyl-tripeptide--D-alanyl-D-alanine ligase [K01929; EC 6.3.2.10]
D3H65_28545: phospho-N-acetylmuramoyl-pentapeptide-transferase [K01000; EC 2.7.8.13]
murG (D3H65_28560): undecaprenyldiphospho-muramoylpentapeptide beta-N-acetylglucosaminyltransferase [K02563; EC 2.4.1.227]
